Pyrimidine biosynthesis in Flammeovirga MY04

Genome GCF_001682195.2 (Bacteroidota); 9 of 10 orthologous groups present.

- PyrB, Asparta (COG0540; Hte carbamoyltransferase, catalytic subunit): MY04_RS03970 (WP_066206655.1, 306 aa)
- AllB, Dihydroorotase (COG0044; EC 3.5.2.3): MY04_RS06595 (WP_066207863.1, 444 aa), MY04_RS15240 (WP_066210931.1, 416 aa)
- PyrD, Dihydroorotate dehydrogenase (COG0167; EC 1.3.5.2): MY04_RS04215 (WP_066206798.1, 345 aa)
- PyrE, Orotate phosphoribosyltransferase (COG0461; EC 2.4.2.10): MY04_RS04205 (WP_066206792.1, 211 aa)
- PyrF, Orotidine-5'-phosphate decarboxylase (COG0284; EC 4.1.1.23): MY04_RS07650 (WP_066213116.1, 271 aa)
- Adk, Adenylate kinase (COG0563; EC 2.7.4.3): MY04_RS14135 (WP_066210548.1, 190 aa)
- PyrH, Uridylate kinase (COG0528; EC 2.7.4.22): MY04_RS11615 (WP_066209855.1, 235 aa)
- Ndk, Nucleoside diphosphate kinase (COG0105; EC 2.7.4.6): MY04_RS01040 (WP_066205060.1, 158 aa)
- PyrG, CTP synthase (UTP-ammonia lyase) (COG0504; EC 6.3.4.2): MY04_RS07705 (WP_066208309.1, 548 aa)
Not found in this genome: PyrC (COG0418)
